Organism: Manihot esculenta
Source: MapMan bin assignment (MapMan store resource 540)

Genes assigned to this bin (4):
LOC110617089 LOC122721749 LOC110629557 LOC110627792

MapMan bin: Cellular respiration > oxidative phosphorylation > NADH dehydrogenase complex > non-core modules > beta subcomplex > component NDUFB5/SGDH
Identifier: 2.4.1.4.2.5
Parent bin: Cellular respiration > oxidative phosphorylation > NADH dehydrogenase complex > non-core modules > beta subcomplex
